A KEGG organism pathway
Organism: Aliarcobacter skirrowii (Prokaryotes > Bacteria > Campylobacterota > Aliarcobacter)
Derived from the reference map by orthology, which does not show that the pathway is active here.

## Reaction sequence 1
(1) L-Glutamate => L-Glutamyl 5-phosphate. ATP + L-Glutamate <=> ADP + L-Glutamyl 5-phosphate (R00239, EC 2.7.2.11). Catalysed by glutamate 5-kinase: proB (EI285_02455).
(2) L-Glutamyl 5-phosphate => L-Glutamate 5-semialdehyde. L-Glutamate 5-semialdehyde + Orthophosphate + NADP+ <=> L-Glutamyl 5-phosphate + NADPH + H+ (R03313, EC 1.2.1.41). Catalysed by glutamate-5-semialdehyde dehydrogenase: EI285_02685.
(3) L-Glutamate 5-semialdehyde <=> (S)-1-Pyrroline-5-carboxylate. L-Glutamate 5-semialdehyde <=> (S)-1-Pyrroline-5-carboxylate + H2O (R03314). Non-enzymatic.
(4) (S)-1-Pyrroline-5-carboxylate <=> L-Proline. L-Proline + NADP+ <=> (S)-1-Pyrroline-5-carboxylate + NADPH + H+ (R01251, EC 1.5.1.2). Catalysed by pyrroline-5-carboxylate reductase: EI285_06490.

## Reaction sequence 2 (genes listed for only part of it)
(1) L-Arginine => Agmatine. L-Arginine <=> Agmatine + CO2 (R00566, EC 4.1.1.19). Catalysed by arginine decarboxylase: EI285_02960.
(2) Agmatine => Putrescine. Agmatine + H2O <=> Putrescine + Urea (R01157, EC 3.5.3.11). Catalysed by agmatinase: EI285_02600.
(3) New starting compound: S-Adenosyl-L-methionine => S-Adenosylmethioninamine. Reaction R00178. No gene is listed for this step.
(4) S-Adenosylmethioninamine + Putrescine => Spermidine. S-Adenosylmethioninamine + Putrescine <=> 5'-Methylthioadenosine + Spermidine (R01920, EC 2.5.1.16). Catalysed by spermidine synthase: EI285_00400.

## Further reactions
* (S)-1-Pyrroline-5-carboxylate <=> L-Proline. L-Proline + NAD+ <=> (S)-1-Pyrroline-5-carboxylate + NADH + H+ (R01248, EC 1.5.1.2). Catalysed by pyrroline-5-carboxylate reductase: EI285_06490.
* Agmatine => N1-[(S)-3-amino-3-carboxypropyl]agmatine. N1-[(S)-3-amino-3-carboxypropyl]agmatine + NADP+ + H2O <=> Agmatine + L-Aspartate 4-semialdehyde + NADPH + H+ (R13291, EC 1.5.1.55). Catalysed by carboxyaminopropylagmatine dehydrogenase: EI285_07265.
* N1-[(S)-3-amino-3-carboxypropyl]agmatine => N1-(3-Aminopropyl)agmatine. N1-[(S)-3-amino-3-carboxypropyl]agmatine <=> N1-(3-Aminopropyl)agmatine + CO2 (R13284, EC 4.1.1.127). Catalysed by carboxyaminopropylagmatine decarboxylase: nspC (EI285_07260).
* L-1-Pyrroline-3-hydroxy-5-carboxylate => Hydroxyproline. Hydroxyproline + NAD+ <=> L-1-Pyrroline-3-hydroxy-5-carboxylate + NADH + H+ (R03291, EC 1.5.1.2). Catalysed by pyrroline-5-carboxylate reductase: EI285_06490.
* L-1-Pyrroline-3-hydroxy-5-carboxylate => Hydroxyproline. Hydroxyproline + NADP+ <=> L-1-Pyrroline-3-hydroxy-5-carboxylate + NADPH + H+ (R03293, EC 1.5.1.2). Catalysed by pyrroline-5-carboxylate reductase: EI285_06490.
* L-erythro-4-Hydroxyglutamate => (4R)-4-Hydroxy-2-oxoglutarate. L-erythro-4-Hydroxyglutamate + 2-Oxoglutarate <=> (4R)-4-Hydroxy-2-oxoglutarate + L-Glutamate (R05052, EC 2.6.1.1). Catalysed by aspartate aminotransferase: EI285_04695.

This pathway is Arginine and proline metabolism - Aliarcobacter skirrowii.
KEGG pathway ask00330
Class: Metabolism > Amino acid metabolism

## Modules complete in this genome
* Proline biosynthesis, glutamate => proline (M00015)
